L-threonine biosynthesis in Cellulophaga algicola DSM 14237

Class: Amino-acid biosynthesis. Proteins placed by automatic annotation (unreviewed entries).

Sub-pathway: L-threonine from L-aspartate
Step 1 of 5: aspartate kinase (EC 2.7.2.4). Genes: Celal_1886 (E6XEA5)
  L-aspartate + ATP = 4-phospho-L-aspartate + ADP [RHEA:23776]
Step 1 of 5: aspartate kinase (EC 2.7.2.4); homoserine dehydrogenase (EC 1.1.1.3). Genes: Celal_2162 (E6X5C1), Celal_2921 (E6XDQ7)
  L-aspartate + ATP = 4-phospho-L-aspartate + ADP [RHEA:23776]
  L-homoserine + NAD(+) = L-aspartate 4-semialdehyde + NADH + H(+) [RHEA:15757]
  L-homoserine + NADP(+) = L-aspartate 4-semialdehyde + NADPH + H(+) [RHEA:15761]
Step 2 of 5: aspartate-semialdehyde dehydrogenase (EC 1.2.1.11). Genes: asd (Celal_1325, E6X841)
  L-aspartate 4-semialdehyde + phosphate + NADP(+) = 4-phospho-L-aspartate + NADPH + H(+) [RHEA:24284]
Step 4 of 5: homoserine kinase (EC 2.7.1.39). Genes: thrB (Celal_2920, E6XDQ6)
  L-homoserine + ATP = O-phospho-L-homoserine + ADP + H(+) [RHEA:13985]
Step 5 of 5: threonine synthase (EC 4.2.3.1). Genes: Celal_2917 (E6XDQ3)
  O-phospho-L-homoserine + H2O = L-threonine + phosphate [RHEA:10840]
